Aminobenzoate degradation in Paenibacillus alvei DSM 29
Subsystem of AGORA2 Paenibacillus alvei DSM 29, a genome-scale metabolic model of Paenibacillus alvei DSM 29, version 2.01. It holds 3 reactions and 3 genes.
Reactions are grouped by the subsystem they have in other AGORA2 strains.

- 4-hydroxybenzoate + H+ <-> CO2 + Phenol in the cytoplasm. 4 hydroxybenzoate carboxy lyase phenol forming, encoded by g.25496.CDS.5874.
- 4-nitrophenyl phosphate(2-) + H2O -> H+ + phosphate + 4-Hydroxynitrobenzene, p-Nitrophenol in the cytoplasm. 4-Nitrophenyl phosphate phosphohydrolase (EC 3.1.3.1, 3.1.3.2, 3.1.3.41), encoded by g.25496.CDS.2519.
- Benzamide + H2O -> benzoate + Ammonium in the cytoplasm. Acylamide aminohydrolase (EC 3.5.1.4), encoded by g.25496.CDS.2964.